Organism: Stackebrandtia nassauensis DSM 44728. Proteins placed by automatic annotation (unreviewed entries).

Sub-pathway: isopentenyl diphosphate from 1-deoxy-D-xylulose 5-phosphate
Step 1 of 6: 1-deoxy-D-xylulose-5-phosphate reductoisomerase (EC 1.1.1.267). Genes: dxr (Snas_5121, D3QAW0)
  2-C-methyl-D-erythritol 4-phosphate + NADP(+) = 1-deoxy-D-xylulose 5-phosphate + NADPH + H(+) [RHEA:13717]
Step 2 of 6: 2-C-methyl-D-erythritol 4-phosphate cytidylyltransferase (EC 2.7.7.60). Genes: ispD (Snas_5668, D3PXW9)
  2-C-methyl-D-erythritol 4-phosphate + CTP + H(+) = 4-CDP-2-C-methyl-D-erythritol + diphosphate [RHEA:13429]
Step 3 of 6: 4-(cytidine 5'-diphospho)-2-C-methyl-D-erythritol kinase (EC 2.7.1.148). Genes: ispE (Snas_1009, D3QA07)
  4-CDP-2-C-methyl-D-erythritol + ATP = 4-CDP-2-C-methyl-D-erythritol 2-phosphate + ADP + H(+) [RHEA:18437]
Step 4 of 6: 2-C-methyl-D-erythritol 2,4-cyclodiphosphate synthase (EC 4.6.1.12). Genes: ispF (Snas_0141, D3Q1L3)
  4-CDP-2-C-methyl-D-erythritol 2-phosphate = 2-C-methyl-D-erythritol 2,4-cyclic diphosphate + CMP [RHEA:23864]
Step 5 of 6: (E)-4-hydroxy-3-methylbut-2-enyl-diphosphate synthase (flavodoxin) (EC 1.17.7.3). Genes: ispG (Snas_1994, D3PZL6), ispG (Snas_5119, D3QAV8)
  (2E)-4-hydroxy-3-methylbut-2-enyl diphosphate + oxidized [flavodoxin] + H2O + 2 H(+) = 2-C-methyl-D-erythritol 2,4-cyclic diphosphate + reduced [flavodoxin] [RHEA:43604]
Step 6 of 6: 4-hydroxy-3-methylbut-2-enyl diphosphate reductase (EC 1.17.7.4). Genes: ispH (Snas_5538, D3PWU5), ispH (Snas_1996, D3PZL8), ispH (Snas_0764, D3Q7X1)
  dimethylallyl diphosphate + 2 oxidized [2Fe-2S]-[ferredoxin] + H2O = (2E)-4-hydroxy-3-methylbut-2-enyl diphosphate + 2 reduced [2Fe-2S]-[ferredoxin] + 2 H(+) [RHEA:24825]
  isopentenyl diphosphate + 2 oxidized [2Fe-2S]-[ferredoxin] + H2O = (2E)-4-hydroxy-3-methylbut-2-enyl diphosphate + 2 reduced [2Fe-2S]-[ferredoxin] + 2 H(+) [RHEA:24488]

Pathway: isopentenyl diphosphate biosynthesis via DXP pathway (isoprenoid biosynthesis) in Stackebrandtia nassauensis DSM 44728.
